Organism: Edaphobacter modestus. Proteins placed by automatic annotation (unreviewed entries).

Member: glucose-1-phosphate adenylyltransferase (EC 2.7.7.27). Genes: glgC (BDD14_2373, A0A4Q7YV53)
  alpha-D-glucose 1-phosphate + ATP + H(+) = ADP-alpha-D-glucose + diphosphate [RHEA:12120]
Member: starch synthase (EC 2.4.1.21). Genes: glgA (BDD14_1250, A0A4Q7YSK6)
  [(1->4)-alpha-D-glucosyl](n) + ADP-alpha-D-glucose = [(1->4)-alpha-D-glucosyl](n+1) + ADP + H(+) [RHEA:18189]

Pathway: glycogen biosynthesis (glycan biosynthesis) in Edaphobacter modestus.
